# Cysteine and methionine metabolism - Yimella sp. cx-51
KEGG pathway yim00270
Organism: Yimella sp. cx-51 (Prokaryotes > Bacteria > Actinomycetota > Yimella)
Derived from the reference map by orthology, which does not show that the pathway is active here.
Class: Metabolism > Amino acid metabolism

Cysteine and methionine are sulfur-containing amino acids. Cysteine is synthesized from serine through different pathways in different organism groups. In bacteria and plants, cysteine is converted from serine (via acetylserine) by transfer of hydrogen sulfide. In animals, methionine-derived homocysteine is used as sulfur source and its condensation product with serine (cystathionine) is converted to cysteine. Cysteine is metabolized to pyruvate in multiple routes. Methionine is an essential amino acid, which animals cannot synthesize. In bacteria and plants, methionine is synthesized from aspartate. S-Adenosylmethionine (SAM), synthesized from methionine and ATP, is a methyl group donor in many important transfer reactions including DNA methylation for regulation of gene expression. SAM may also be used to regenerate methionine in the methionine salvage pathway.

Methionine biosynthesis, aspartate => homoserine => methionine (module M00017, complete in this genome):
1) L-Aspartate => 4-Phospho-L-aspartate. ATP + L-Aspartate <=> ADP + 4-Phospho-L-aspartate (R00480, EC 2.7.2.4). Catalysed by aspartate kinase: J5M86_01580.
2) 4-Phospho-L-aspartate => L-Aspartate 4-semialdehyde. L-Aspartate 4-semialdehyde + Orthophosphate + NADP+ <=> 4-Phospho-L-aspartate + NADPH + H+ (R02291, EC 1.2.1.11). Catalysed by aspartate-semialdehyde dehydrogenase: J5M86_01585, J5M86_01590.
3) L-Aspartate 4-semialdehyde <=> L-Homoserine. L-Homoserine + NAD+ <=> L-Aspartate 4-semialdehyde + NADH + H+ (R01773, EC 1.1.1.3). Catalysed by homoserine dehydrogenase: J5M86_10575. Alternatively: L-Homoserine + NADP+ <=> L-Aspartate 4-semialdehyde + NADPH + H+ (R01775, EC 1.1.1.3). Catalysed by homoserine dehydrogenase: J5M86_10575.
4) L-Homoserine <=> O-Succinyl-L-homoserine. Succinyl-CoA + L-Homoserine <=> CoA + O-Succinyl-L-homoserine (R01777, EC 2.3.1.46). Catalysed by homoserine O-acetyltransferase/O-succinyltransferase: J5M86_09265.
5) O-Succinyl-L-homoserine => L-Cystathionine. O-Succinyl-L-homoserine + L-Cysteine <=> L-Cystathionine + Succinate (R03260, EC 2.5.1.48). Catalysed by cystathionine gamma-synthase: J5M86_03370, J5M86_04840.
6) From the product of step 3: L-Homoserine => O-Phospho-L-homoserine. ATP + L-Homoserine <=> ADP + O-Phospho-L-homoserine (R01771, EC 2.7.1.39). Catalysed by homoserine kinase: J5M86_10565.
7) O-Phospho-L-homoserine => L-Cystathionine. Reaction R13363. No gene is listed for this step.
8) L-Cystathionine => L-Homocysteine. L-Cystathionine + H2O <=> L-Homocysteine + Ammonia + Pyruvate (R01286, EC 4.4.1.13). Catalysed by cysteine-S-conjugate beta-lyase: J5M86_08000.
9) L-Homocysteine => L-Methionine. 5-Methyltetrahydrofolate + L-Homocysteine <=> Tetrahydrofolate + L-Methionine (R00946, EC 2.1.1.13). Catalysed by 5-methyltetrahydrofolate--homocysteine methyltransferase: metH (J5M86_07315).

Cysteine biosynthesis, serine => cysteine (module M00021, complete in this genome):
1) L-Serine <=> O-Acetyl-L-serine. L-Serine + Acetyl-CoA <=> O-Acetyl-L-serine + CoA (R00586, EC 2.3.1.30). Catalysed by serine O-acetyltransferase: cysE (J5M86_01095).
2) O-Acetyl-L-serine + Hydrogen sulfide => L-Cysteine. O-Acetyl-L-serine + Hydrogen sulfide <=> L-Cysteine + Acetate (R00897, EC 2.5.1.47). Catalysed by cysteine synthase: cysK (J5M86_01090), J5M86_10520.

Methionine degradation (module M00035, partly present):
1) L-Methionine => S-Adenosyl-L-methionine. Orthophosphate + Diphosphate + S-Adenosyl-L-methionine <=> ATP + L-Methionine + H2O (R00177, EC 2.5.1.6). Catalysed by S-adenosylmethionine synthetase: J5M86_06620.
2) S-Adenosyl-L-methionine => S-Adenosyl-L-homocysteine. Reaction R04858. No gene is listed for this step.
3) S-Adenosyl-L-homocysteine => L-Homocysteine. S-Adenosyl-L-homocysteine + H2O <=> Adenosine + L-Homocysteine (R00192, EC 3.13.2.1). Catalysed by adenosylhomocysteinase: J5M86_04520.
4) L-Serine + L-Homocysteine => L-Cystathionine. L-Serine + L-Homocysteine <=> L-Cystathionine + H2O (R01290, EC 4.2.1.22). Catalysed by cystathionine beta-synthase: J5M86_03290.

Further reactions:
- S-Adenosylmethioninamine => 5'-Methylthioadenosine. S-Adenosylmethioninamine + Putrescine <=> 5'-Methylthioadenosine + Spermidine (R01920, EC 2.5.1.16). Catalysed by spermidine synthase: J5M86_09815.
- 5'-Methylthioadenosine => S-Methyl-5-thio-D-ribose 1-phosphate. 5'-Methylthioadenosine + Orthophosphate <=> Adenine + S-Methyl-5-thio-D-ribose 1-phosphate (R01402, EC 2.4.2.28). Catalysed by 5'-methylthioadenosine phosphorylase: J5M86_02995; purine-nucleoside/S-methyl-5'-thioadenosine phosphorylase / adenosine deaminase: pgeF (J5M86_09180).
- Methanethiol => L-Methionine. O-Acetyl-L-homoserine + Methanethiol <=> L-Methionine + Acetate (R00651, EC 2.5.1.49). Catalysed by O-acetylhomoserine (thiol)-lyase: J5M86_09310.
- L-Homoserine => O-Acetyl-L-homoserine. Acetyl-CoA + L-Homoserine <=> CoA + O-Acetyl-L-homoserine (R01776, EC 2.3.1.31). Catalysed by homoserine O-acetyltransferase/O-succinyltransferase: J5M86_09265.
- O-Acetyl-L-homoserine => L-Homocysteine. O-Acetyl-L-homoserine + Hydrogen sulfide <=> L-Homocysteine + Acetate (R01287, EC 2.5.1.49). Catalysed by O-acetylhomoserine (thiol)-lyase: J5M86_09310.
- O-Acetyl-L-homoserine => L-Homocysteine. O-Acetyl-L-homoserine + Thiosulfate + Thioredoxin + H+ <=> L-Homocysteine + Sulfite + Thioredoxin disulfide + Acetate (R02026). Catalysed by cystathionine gamma-synthase: J5M86_03370, J5M86_04840; O-acetylhomoserine (thiol)-lyase: J5M86_09310.
- O-Acetyl-L-homoserine => L-Cystathionine. O-Acetyl-L-homoserine + L-Cysteine <=> L-Cystathionine + Acetate (R03217, EC 2.5.1.48). Catalysed by cystathionine gamma-synthase: J5M86_03370, J5M86_04840.
- O-Succinyl-L-homoserine => 2-Oxobutanoate. O-Succinyl-L-homoserine + H2O <=> 2-Oxobutanoate + Succinate + Ammonia (R00999, EC 2.5.1.48). Catalysed by cystathionine gamma-synthase: J5M86_03370, J5M86_04840.
- 2-Oxobutanoate <=> (S)-2-Aminobutanoate. (S)-2-Aminobutanoate + 2-Oxoglutarate <=> 2-Oxobutanoate + L-Glutamate (R10991, EC 2.6.1.42). Catalysed by branched-chain amino acid aminotransferase: J5M86_08415, J5M86_10160.
- O-Succinyl-L-homoserine => L-Homocysteine. O-Succinyl-L-homoserine + Hydrogen sulfide <=> L-Homocysteine + Succinate (R01288, EC 2.5.1.48, 2.5.1.-). Catalysed by cystathionine gamma-synthase: J5M86_03370, J5M86_04840; O-succinylhomoserine sulfhydrylase: J5M86_06065.
- L-Cysteine <=> Pyruvate. L-Cysteine + H2O <=> Hydrogen sulfide + Pyruvate + Ammonia (R00782, EC 4.4.1.13). Catalysed by cysteine-S-conjugate beta-lyase: J5M86_08000.
- Mercaptopyruvate => 3-Mercaptolactate. 3-Mercaptolactate + NAD+ <=> Mercaptopyruvate + NADH + H+ (R03104, EC 1.1.1.27). Catalysed by L-lactate dehydrogenase: J5M86_11280.
- Mercaptopyruvate => Pyruvate. Mercaptopyruvate + Thioredoxin <=> Hydrogen sulfide + Pyruvate + Thioredoxin disulfide (R03105, EC 2.8.1.2). Catalysed by thiosulfate/3-mercaptopyruvate sulfurtransferase: J5M86_14065, J5M86_05875.
- L-Cystine => Thiocysteine. L-Cystine + H2O <=> Pyruvate + Ammonia + Thiocysteine (R02408, EC 4.4.1.13). Catalysed by cysteine-S-conjugate beta-lyase: J5M86_08000.
- L-Serine => Dehydroalanine. L-Serine <=> Dehydroalanine + H2O (R00590, EC 4.3.1.17). Catalysed by L-serine dehydratase: J5M86_05250.
- O-Phospho-L-serine <=> 3-Phosphonooxypyruvate. O-Phospho-L-serine + 2-Oxoglutarate <=> 3-Phosphonooxypyruvate + L-Glutamate (R04173, EC 2.6.1.52). Catalysed by phosphoserine aminotransferase: J5M86_02885.
- 3-Phosphonooxypyruvate <=> 3-Phospho-D-glycerate. 3-Phospho-D-glycerate + NAD+ <=> 3-Phosphonooxypyruvate + NADH + H+ (R01513, EC 1.1.1.95). Catalysed by D-3-phosphoglycerate dehydrogenase / 2-oxoglutarate reductase: serA (J5M86_09325).
- O-Phospho-L-serine => L-Cysteine. O-Phospho-L-serine + Hydrogen sulfide <=> L-Cysteine + Orthophosphate (R07274, EC 2.5.1.47). Catalysed by cysteine synthase: cysK, J5M86_10520.
- (2R)-3-Sulfolactate <=> 3-Sulfopyruvate. (2R)-3-Sulfolactate + NAD+ <=> 3-Sulfopyruvate + NADH + H+ (R07136, EC 1.1.1.37). Catalysed by malate dehydrogenase: J5M86_03680.

Modules complete in this genome:
- Cysteine biosynthesis, serine => cysteine (M00021)
- Methionine biosynthesis, aspartate => homoserine => methionine (M00017)
